# One carbon pool by folate - Microbacterium albipurpureum
KEGG pathway malp00670
Organism: Microbacterium albipurpureum (Prokaryotes > Bacteria > Actinomycetota > Microbacterium)
Genes are placed on KEGG's reference pathway by orthology. The organism may not use every step.
Class: Metabolism > Metabolism of cofactors and vitamins

[C1-unit interconversion, prokaryotes (module M00140, complete in this genome)]
Step 1: Tetrahydrofolate <=> 5,10-Methylenetetrahydrofolate. 5,10-Methylenetetrahydrofolate + Glycine + H2O <=> Tetrahydrofolate + L-Serine (R00945, EC 2.1.2.1). Catalysed by glycine hydroxymethyltransferase: glyA (QSU92_13770).
Step 2: 5,10-Methylenetetrahydrofolate <=> 5,10-Methenyltetrahydrofolate. 5,10-Methylenetetrahydrofolate + NADP+ <=> 5,10-Methenyltetrahydrofolate + NADPH (R01220, EC 1.5.1.5). Catalysed by methylenetetrahydrofolate dehydrogenase (NADP+) / methenyltetrahydrofolate cyclohydrolase: QSU92_13775.
Step 3: 5,10-Methenyltetrahydrofolate <=> 10-Formyltetrahydrofolate. 5,10-Methenyltetrahydrofolate + H2O <=> 10-Formyltetrahydrofolate + H+ (R01655, EC 3.5.4.9). Catalysed by methylenetetrahydrofolate dehydrogenase (NADP+) / methenyltetrahydrofolate cyclohydrolase: QSU92_13775.
Step 4: 10-Formyltetrahydrofolate <=> Tetrahydrofolate. Tetrahydrofolate + Formate + ATP <=> ADP + Orthophosphate + 10-Formyltetrahydrofolate (R00943, EC 6.3.4.3). Catalysed by formate--tetrahydrofolate ligase: QSU92_08235.

[Methionine degradation (module M00035, partly present)]
Step 1: L-Methionine => S-Adenosyl-L-methionine. Orthophosphate + Diphosphate + S-Adenosyl-L-methionine <=> ATP + L-Methionine + H2O (R00177, EC 2.5.1.6). Catalysed by S-adenosylmethionine synthetase: metK (QSU92_17030).
Step 2: S-Adenosyl-L-methionine => S-Adenosyl-L-homocysteine. Reaction R04858. No gene is listed for this step.
Step 3: S-Adenosyl-L-homocysteine => L-Homocysteine. S-Adenosyl-L-homocysteine + H2O <=> Adenosine + L-Homocysteine (R00192, EC 3.13.2.1). Catalysed by adenosylhomocysteinase: ahcY (QSU92_14375).
Step 4: L-Serine + L-Homocysteine => L-Cystathionine. L-Serine + L-Homocysteine <=> L-Cystathionine + H2O (R01290, EC 4.2.1.22). Catalysed by cystathionine beta-synthase: QSU92_11780.

[Further reactions]
Tetrahydrofolate <=> 5,10-Methylenetetrahydrofolate. [Protein]-S8-aminomethyldihydrolipoyllysine + Tetrahydrofolate <=> Dihydrolipoylprotein + 5,10-Methylenetetrahydrofolate + Ammonia (R04125, EC 2.1.2.10). Catalysed by glycine cleavage system T protein (aminomethyltransferase): QSU92_01705.
5,10-Methylenetetrahydrofolate <=> Tetrahydrofolate. 5,10-Methylenetetrahydrofolate + dUMP + NADPH + H+ <=> Tetrahydrofolate + dTMP + NADP+ (R06613, EC 2.1.1.148). Catalysed by thymidylate synthase (FAD): thyX (QSU92_15260).
5,10-Methylenetetrahydrofolate => 5-Methyltetrahydrofolate. 5-Methyltetrahydrofolate + NAD+ <=> 5,10-Methylenetetrahydrofolate + NADH + H+ (R07168, EC 1.5.1.54). Catalysed by methylenetetrahydrofolate reductase (NADH): QSU92_10525.
5,10-Methenyltetrahydrofolate => Folinic acid. Folinic acid <=> 5,10-Methenyltetrahydrofolate + H2O (R02300, EC 2.1.2.10). Catalysed by glycine cleavage system T protein (aminomethyltransferase): QSU92_01705.
Folinic acid => 5,10-Methenyltetrahydrofolate. ATP + Folinic acid + H+ <=> ADP + Orthophosphate + 5,10-Methenyltetrahydrofolate (R02301, EC 6.3.3.2). Catalysed by 5-formyltetrahydrofolate cyclo-ligase: QSU92_02590.
10-Formyltetrahydrofolate => Tetrahydrofolate. 10-Formyltetrahydrofolate + H2O <=> Formate + Tetrahydrofolate (R00944, EC 3.5.1.10). Catalysed by formyltetrahydrofolate deformylase: purU (QSU92_10520).
10-Formyltetrahydrofolate <=> Tetrahydrofolate. 10-Formyltetrahydrofolate + 1-(5'-Phosphoribosyl)-5-amino-4-imidazolecarboxamide <=> Tetrahydrofolate + 1-(5'-Phosphoribosyl)-5-formamido-4-imidazolecarboxamide (R04560, EC 2.1.2.3). Catalysed by phosphoribosylaminoimidazolecarboxamide formyltransferase / IMP cyclohydrolase: purH (QSU92_13635).

[Other genes on the map]
gcvP (QSU92_01695): (GenBank) aminomethyl-transferring glycine dehydrogenase [K00281; EC 1.4.4.2]
gcvPA (QSU92_03860): (GenBank) aminomethyl-transferring glycine dehydrogenase subunit GcvPA [K00282; EC 1.4.4.2]
gcvPB (QSU92_03855): (GenBank) aminomethyl-transferring glycine dehydrogenase subunit GcvPB [K00283; EC 1.4.4.2]
lpdA (QSU92_15735): (GenBank) dihydrolipoyl dehydrogenase [K00382; EC 1.8.1.4]
lpdA (QSU92_17240): (GenBank) dihydrolipoyl dehydrogenase [K00382; EC 1.8.1.4]
gcvH (QSU92_01700): (GenBank) glycine cleavage system protein GcvH [K02437]

[Modules complete in this genome]
C1-unit interconversion, prokaryotes (M00140)
Glycine cleavage system (M00621)
